A KEGG organism pathway
Organism: Halodesulfurarchaeum formicicum HTSR1 (Prokaryotes > Archaea > Methanobacteriota > Halodesulfurarchaeum)
The steps and any description are KEGG's general ones. This genome's genes are matched to them by orthology.

## Reactions
- Succinate + Quinone => Fumarate + Hydroquinone. Quinone + Succinate <=> Hydroquinone + Fumarate (R02164, EC 1.3.5.1). Catalysed by succinate dehydrogenase flavoprotein subunit: sdhA (HTSR_0612); succinate dehydrogenase iron-sulfur subunit: sdhB (HTSR_0613); succinate dehydrogenase cytochrome b subunit: sdhC (HTSR_0615); succinate dehydrogenase membrane anchor subunit: sdhD (HTSR_0614).
- Ubiquinone + NADH + H+ => Ubiquinol + NAD+. Ubiquinone + NADH + H+ + 4 H+ <=> Ubiquinol + NAD+ + 4 H+ (R11945, EC 7.1.1.2). Catalysed by NADH-quinone oxidoreductase subunit A: HTSR_1181; NADH-quinone oxidoreductase subunit B: HTSR_1180; NADH-quinone oxidoreductase subunit H: HTSR_1178; NADH-quinone oxidoreductase subunit I: HTSR_1177; NADH-quinone oxidoreductase subunit J: HTSR_1176; NADH-quinone oxidoreductase subunit K: HTSR_1174; NADH-quinone oxidoreductase subunit L: HTSR_1173; NADH-quinone oxidoreductase subunit M: HTSR_1172; NADH-quinone oxidoreductase subunit N: HTSR_1171; NADH-quinone oxidoreductase subunit C/D: HTSR_1179.

## Other genes on the map
- HTSR_1044: NADH dehydrogenase [K03885; EC 1.6.5.9]
- HTSR_0807: cytochrome bd quinol oxidase subunit 1 [K00425; EC 7.1.1.7]
- HTSR_0808: cytochrome bd quinol oxidase subunit 2 [K00426; EC 7.1.1.7]
- atpA (HTSR_1805): A-type ATP synthase subunit A [K02117; EC 7.1.2.2, 7.2.2.1]
- atpB (HTSR_1804): A-type ATP synthase subunit B [K02118]
- atpC (HTSR_1807): A-type ATP synthase subunit C [K02119]
- atpD (HTSR_1802): A-type ATP synthase subunit D [K02120]
- atpE (HTSR_1808): A-type ATP synthase subunit E [K02121]
- atpF (HTSR_1806): A-type ATP synthase subunit F [K02122]
- HTSR_1811: hypothetical protein [K02107]
- atpI (HTSR_1810): A-type ATP synthase subunit I [K02123]
- atpK (HTSR_1809): A-type ATP synthase subunit K [K02124]
- ipp (HTSR_1470): inorganic pyrophosphatase [K01507; EC 3.6.1.1]

The pathway described above: Oxidative phosphorylation - Halodesulfurarchaeum formicicum HTSR1
KEGG pathway halh00190
Class: Metabolism > Energy metabolism

## Modules complete in this genome
- Succinate dehydrogenase, prokaryotes (M00149)
- V/A-type ATPase, prokaryotes (M00159)
